NAD(+) biosynthesis in Sinomicrobium pectinilyticum

Class: Cofactor biosynthesis. Proteins placed by automatic annotation (unreviewed entries).

Sub-pathway: iminoaspartate from L-aspartate (oxidase route)
Step 1 of 1: L-aspartate oxidase (EC 1.4.3.16). Genes: nadB (ED312_20970, A0A3N0DP24)
  L-aspartate + O2 = iminosuccinate + H2O2 [RHEA:25876]

Sub-pathway: nicotinate D-ribonucleotide from nicotinate
Step 1 of 1: nicotinate phosphoribosyltransferase (EC 6.3.4.21). Genes: ED312_01820 (A0A3N0F1U8)
  5-phospho-alpha-D-ribose 1-diphosphate + nicotinate + ATP + H2O = nicotinate beta-D-ribonucleotide + ADP + phosphate + diphosphate [RHEA:36163]

Sub-pathway: quinolinate from L-kynurenine
Step 1 of 3: kynurenine 3-monooxygenase (EC 1.14.13.9). Genes: kmo (ED312_22940, A0A3N0D0G8)
  L-kynurenine + NADPH + O2 + H(+) = 3-hydroxy-L-kynurenine + NADP(+) + H2O [RHEA:20545]
Step 2 of 3: kynureninase (EC 3.7.1.3). Genes: kynU (ED312_22945, A0A3N0D0R3)
  3-hydroxy-L-kynurenine + H2O = 3-hydroxyanthranilate + L-alanine + H(+) [RHEA:25143]
  L-kynurenine + H2O = anthranilate + L-alanine + H(+) [RHEA:16813]
Step 3 of 3: 3-hydroxyanthranilate 3,4-dioxygenase (EC 1.13.11.6). Genes: nbaC (ED312_15150, A0A3N0E6D8)
  3-hydroxyanthranilate + O2 = (2Z,4Z)-2-amino-3-carboxymuconate 6-semialdehyde [RHEA:17953]

Sub-pathway: quinolinate from iminoaspartate
Step 1 of 1: quinolinate synthase (EC 2.5.1.72). Genes: nadA (ED312_20965, A0A3N0DPM9)
  iminosuccinate + dihydroxyacetone phosphate = quinolinate + phosphate + 2 H2O + H(+) [RHEA:25888]

Sub-pathway: nicotinate D-ribonucleotide from quinolinate
Step 1 of 1: nicotinate-nucleotide diphosphorylase (carboxylating) (EC 2.4.2.19). Genes: nadC (ED312_19765, A0A3N0DR37)
  nicotinate beta-D-ribonucleotide + CO2 + diphosphate = quinolinate + 5-phospho-alpha-D-ribose 1-diphosphate + 2 H(+) [RHEA:12733]

Sub-pathway: deamido-NAD(+) from nicotinate D-ribonucleotide
Step 1 of 1: nicotinate-nucleotide adenylyltransferase (EC 2.7.7.18). Genes: nadD (ED312_03015, A0A3N0EZE2)
  nicotinate beta-D-ribonucleotide + ATP + H(+) = deamido-NAD(+) + diphosphate [RHEA:22860]

Sub-pathway: NAD(+) from deamido-NAD(+) (ammonia route)
Step 1 of 1: NAD(+) synthase (EC 6.3.1.5). Genes: nadE (ED312_13790, A0A3N0E9I5)
  deamido-NAD(+) + NH4(+) + ATP = AMP + diphosphate + NAD(+) + H(+) [RHEA:21188]
